Glycerophospholipid metabolism in Streptococcus macacae NCTC 11558

Class: Membrane lipid metabolism. Proteins placed by automatic annotation (unreviewed entries).

Member: glycerol-3-phosphate dehydrogenase [NAD(P)(+)] (EC 1.1.1.94); glycerol-3-phosphate dehydrogenase (NAD(+)) (EC 1.1.1.8). Genes: gpsA (STRMA_1874, G5JWC8)
  sn-glycerol 3-phosphate + NAD(+) = dihydroxyacetone phosphate + NADH + H(+) [RHEA:11092]
  sn-glycerol 3-phosphate + NADP(+) = dihydroxyacetone phosphate + NADPH + H(+) [RHEA:11096]
